A KEGG organism pathway
Organism: Notothenia coriiceps (black rockcod) (Eukaryotes > Animals > Fishes > other Teleostei)
Derived from the reference map by orthology, which does not show that the pathway is active here.

Genes
- mcm7 (104957019): DNA replication licensing factor MCM7 isoform X1 [K02210; EC 5.6.2.3]
- mcm4 (104955969): DNA replication licensing factor MCM4 [K02212; EC 5.6.2.3]
- pola2 (104960551): DNA polymerase alpha subunit B [K02321]
- pole (104945035): DNA polymerase epsilon subunit 1 [K02324; EC 2.7.7.7]
- pole2 (104968033): DNA polymerase epsilon subunit 2 [K02325; EC 2.7.7.7]
- pold2 (104948492): DNA polymerase delta subunit 2 [K02328]
- mcm2 (104947103): DNA replication licensing factor MCM2 [K02540; EC 5.6.2.3]
- mcm6 (104948642): DNA replication licensing factor MCM6 [K02542; EC 5.6.2.3]
- prim1 (104951665): DNA primase small subunit [K02684; EC 2.7.7.102]
- prim2 (104947204): DNA primase large subunit [K02685]
- ssbp1 (104946467): single-strand DNA-binding protein [K03111]
- rnaseh1 (104948397): ribonuclease HI [K03469; EC 3.1.26.4]
- pold3 (104966734): DNA polymerase delta subunit 3 [K03504]
- pole4 (104959649): DNA polymerase epsilon subunit 4 [K03506; EC 2.7.7.7]
- fen1 (104953913): flap endonuclease 1 [K04799; EC 3.1.-.-]
- 104959814: probable flap endonuclease 1 homolog [K04799; EC 3.1.-.-]
- pcna (104958877): proliferating cell nuclear antigen [K04802]
- 104951484: replication protein A 70 kDa DNA-binding subunit-like [K07466]
- rpa1 (104963845): replication protein A 70 kDa DNA-binding subunit-like [K07466]
- rpa2 (104965876): replication factor A2 [K10739]
- rpa3 (104959024): replication factor A3 [K10740]
- dna2 (104955497): DNA replication ATP-dependent helicase/nuclease Dna2 [K10742; EC 5.6.2.3, 3.1.-.-]
- rnaseh2a (104964055): ribonuclease H2 subunit A [K10743; EC 3.1.26.4]
- rnaseh2b (104951865): ribonuclease H2 subunit B [K10744]
- rnaseh2c (104955890): ribonuclease H2 subunit C [K10745]
- rfc4 (104948922): replication factor C subunit 2/4 [K10755]
- rfc5 (104947226): replication factor C subunit 3/5 [K10756]
- rfc3 (104959385): replication factor C subunit 3/5 [K10756]

This pathway is DNA replication - Notothenia coriiceps (black rockcod).
KEGG pathway ncc03030
Class: Genetic Information Processing > Replication and repair

A complex network of interacting proteins and enzymes is required for DNA replication. Generally, DNA replication follows a multistep enzymatic pathway. At the DNA replication fork, a DNA helicase (DnaB or MCM complex) precedes the DNA synthetic machinery and unwinds the duplex parental DNA in cooperation with the SSB or RPA. On the leading strand, replication occurs continuously in a 5 to 3 direction, whereas on the lagging strand, DNA replication occurs discontinuously by synthesis and joining of short Okazaki fragments. In prokaryotes, the leading strand replication apparatus consists of a DNA polymerase (pol III core), a sliding clamp (beta), and a clamp loader (gamma delta complex). The DNA primase (DnaG) is needed to form RNA primers. Normally, during replication of the lagging-strand DNA template, an RNA primer is removed either by an RNase H or by the 5 to 3 exonuclease activity of DNA pol I, and the DNA ligase joins the Okazaki fragments. In eukaryotes, three DNA polymerases (alpha, delta, and epsilon) have been identified. DNA primase forms a permanent complex with DNA polymerase alpha. PCNA and RFC function as a clamp and a clamp loader. FEN 1 and RNase H1 remove the RNA from the Okazaki fragments and DNA ligase I joins the DNA.
